EMBL GEMs Desulfuromonas thiophila DSM 8987: genome-scale metabolic model of Desulfuromonas thiophila DSM 8987
Built automatically with CarveMe from the RefSeq genome (Machado et al. 2018, PMID 30192979).

The model has 1360 reactions, 1022 metabolites and 590 genes. Metabolites by compartment: cytosol 735, periplasm 175, extracellular space 112.
The model file names no subsystems; reactions are grouped by the subsystem or pathway that their identifiers have in BiGG, VMH, KEGG or MetaCyc, so a group may be only a fragment of its pathway.

Subsystems (reactions, genes):
- Glycerophospholipid metabolism: 171, 19
- Cell Envelope Biosynthesis: 120, 34
- Exchange and demand reactions: 114, 0
- Transport, Inner Membrane: 98, 29
- Nucleotide Salvage Pathway: 91, 48
- Cofactor and Prosthetic Group Biosynthesis: 84, 76
- Lipopolysaccharide Biosynthesis / Recycling: 62, 24
- Transport, Outer Membrane Porin: 57, 3
- Alternate Carbon Metabolism: 56, 50
- Transport: 38, 38
- Membrane Lipid Metabolism: 31, 12
- Inorganic Ion Transport and Metabolism: 31, 20
- Murein Recycling: 27, 15
- Arginine and proline metabolism: 26, 25
- Transport, extracellular: 26, 16
- Tyrosine, Tryptophan, and Phenylalanine Metabolism: 22, 32
- Purine and Pyrimidine Biosynthesis: 20, 21
- Glycolysis / Gluconeogenesis: 19, 22
- Valine, leucine, and isoleucine metabolism: 15, 10
- Transport, Outer Membrane: 12, 8
- Methionine Metabolism: 12, 9
- Threonine and Lysine Metabolism: 12, 9
- Vitamins and Cofactor Biosynthesis: 12, 11
- Histidine metabolism: 11, 10
- Amino Acid Metabolism: 10, 10
- Pyruvate metabolism: 10, 11
- Energy Metabolism: 10, 13
- Pentose phosphate pathway: 10, 7
- Oxidative Phosphorylation: 9, 9
- Murein Biosynthesis: 9, 3
- Citric Acid Cycle: 7, 11
- Cysteine Metabolism: 7, 9
- Reactions with no subsystem: 7, 3
- Folate Metabolism: 6, 3
- 4 hydroxyphenylacetate catabolism: 5, 1
- Glycine and Serine Metabolism: 5, 7
- Amino acids and related molecules: 5, 3
- Lipids: 4, 1
- Nucleotide Metabolism: 4, 5
- Sulfur metabolism: 4, 0
- Pyrimidine metabolism: 4, 4
- Central Metabolism: 4, 6
- Glutamate metabolism: 4, 4
- Anaplerotic Reactions: 4, 6
- Tyrosine metabolism: 3, 1
- Nitrogen metabolism: 3, 3
- Alanine and Aspartate Metabolism: 3, 6
- Fatty Acid Metabolism: 3, 1
- Methylglyoxal Metabolism: 3, 2
- TCA cycle: 3, 2
- Fatty Acid Degradation: 2, 1
- Propanoate metabolism: 2, 5
- Tryptophan metabolism: 2, 3
- Glycine, serine and threonine metabolism: 2, 1
- cyanophycin metabolism: 2, 1
- Nitrite metabolism: 2, 2
- NAD Metabolism: 2, 2
- Biomass and maintenance functions: 2, 3
- Gluconeogenesis: 2, 0
- Respiration: 2, 2
- Aminosugars metabolism: 1, 0
- Carbohydrate Metabolism: 1, 1
- Alternate Carbon, Butanediol Metabolism: 1, 0
- Pyruvate Met: 1, 1
- Nucleotides and nucleic acids: 1, 0
- Nucleotides: 1, 1
- Thiamine metabolism: 1, 0
- Coenzymes and prosthetic groups: 1, 0
- IMP Biosynthesis: 1, 1
- Other Amino Acid Metabolism: 1, 1
- Fructose and mannose metabolism: 1, 0
- Methane metabolism: 1, 0
- Respiratory chain: 1, 2
- Glyoxylate Metabolism: 1, 1
- Calvin cycle/Pentose phosphate pathway: 1, 0
- Butanoate metabolism: 1, 1
- Channel-type facilitator: 1, 4
- Starch and sucrose metabolism: 1, 1
- Photosynthesis: 1, 1
- Other: 1, 0
- Nitrate Reduction Pathway: 1, 0
- Aromatic Acid Breakdown: 1, 0
- Raffinose Metabolism: 1, 1
- Glycogen and sucrose metabolism: 1, 1
- Phosphate and sulfur: 1, 0
- Lipopolysaccharide biosynthesis: 1, 1
- Cofactor and Prosthetic Group Metabolism: 1, 2

Biomass reaction Biomass reaction: 0.000215957 10-Formyltetrahydrofolate + 0.497466 L-Alanine + 0.000215957 S-Adenosyl-L-methionine + 0.286451 L-Arginine + 0.233442 L-Asparagine + 0.233442 L-Aspartate + 52.4155 ATP + 0.00504062 Calcium + 0.00504062 Chloride + 0.000557809 Coenzyme A + 9.68419e-05 Co2+ + 0.129292 CTP + 0.000686609 Cu2+ + 0.0886878 L-Cysteine + 0.0253397 DATP + 0.0261638 DCTP + 0.0261638 DGTP + 0.0253397 DTTP + 0.000215957 Flavin adenine dinucleotide oxidized + 0.00650293 Fe2+ + 0.00756142 Fe3+ + 0.254849 L-Glutamine + 0.254849 L-Glutamate + 0.59329 Glycine + 0.208303 GTP + 47.0666 H2O + 0.0917461 L-Histidine + 0.281354 L-Isoleucine + 0.189029 Potassium + 0.436303 L-Leucine + 0.332324 L-Lysine + 0.148832 L-Methionine + 0.00840103 Magnesium + 0.000215957 5,10-Methylenetetrahydrofolate + 0.000669178 Mn2+ + 9.68419e-05 Menaquinol 8 + 0.00177318 Nicotinamide adenine dinucleotide + 0.000432883 Nicotinamide adenine dinucleotide phosphate + 0.179414 L-Phenylalanine + 0.214074 L-Proline + 0.000215957 Pyridoxal 5'-phosphate + 0.000215957 Riboflavin + 0.208977 L-Serine + 0.004201 Sulfate + 0.000215957 5,6,7,8-Tetrahydrofolate + 0.000215957 Thiamine diphosphate + 0.245675 L-Threonine + 0.0550478 L-Tryptophan + 0.133541 L-Tyrosine + 0.0968419 Undecaprenyl-diphospho-N-acetylmuramoyl-(N-acetylglucosamine)-L-ala-D-glu-meso-2,6-diaminopimeloyl-D-ala-D-ala + 0.139553 UTP + 0.409798 L-Valine + 0.000330231 Zinc => 52.2462 ADP + 52.2462 H+ + 52.242 Phosphate + 0.749462 Diphosphate